Organism: Fusobacterium gonidiaformans 3-1-5R. Proteins placed by automatic annotation (unreviewed entries).

Member: phosphatidylglycerol--prolipoprotein diacylglyceryl transferase (EC 2.5.1.145). Genes: lgt (FSBG_01219, E5BGU9)
  L-cysteinyl-[prolipoprotein] + a 1,2-diacyl-sn-glycero-3-phospho-(1'-sn-glycerol) = an S-1,2-diacyl-sn-glyceryl-L-cysteinyl-[prolipoprotein] + sn-glycerol 1-phosphate + H(+) [RHEA:56712]

Pathway: lipoprotein biosynthesis (diacylglyceryl transfer) (protein modification) in Fusobacterium gonidiaformans 3-1-5R.
